CDP-diacylglycerol biosynthesis in Bacillus spizizenii TU-B-10

Class: Phospholipid metabolism. Proteins placed by automatic annotation (unreviewed entries).

Sub-pathway: CDP-diacylglycerol from sn-glycerol 3-phosphate
Step 3 of 3: phosphatidate cytidylyltransferase (EC 2.7.7.41). Genes: GYO_2009 (G4NSR4)
  a 1,2-diacyl-sn-glycero-3-phosphate + CTP + H(+) = a CDP-1,2-diacyl-sn-glycerol + diphosphate [RHEA:16229]
